Methionine biosynthesis in Sphingosinithalassobacter tenebrarum zrk23

Genome GCF_011057975.1 (Alphaproteobacteria); 6 of 10 orthologous groups present.

- ThrA, Homoserine dehydrogenase (COG0460; EC 1.1.1.3): G5C33_RS00385 (WP_165325400.1, 430 aa)
- MetC, Cystathionine gamma-synthase (COG0626; EC 2.5.1.48): G5C33_RS04395 (WP_165326099.1, 402 aa), G5C33_RS05675 (WP_165326330.1, 393 aa), G5C33_RS17780 (WP_228275119.1, 397 aa), G5C33_RS19095 (WP_165328599.1, 435 aa)
- MET2, Homoserine O-acetyltransferase (COG2021; EC 2.3.1.31): G5C33_RS00835 (WP_165325477.1, 374 aa)
- MetH1, Methionine synthase I (cobalamin-dependent), methyltransferase domain (COG0646; EC 2.1.1.13): G5C33_RS04330 (WP_165326086.1, 349 aa)
- MetH2, Methionine synthase I, cobalamin-binding domain (COG1410; EC 2.1.1.13): G5C33_RS04335 (WP_165326087.1, 896 aa)
- MetK, S-adenosylmethionine synthetase (COG0192; EC 2.5.1.6): G5C33_RS03855 (WP_165326002.1, 404 aa)
Not found in this genome: MetA (COG1897), MET17 (COG2873), MetE (COG0620), MetK2 (COG1812)
